# Vitamin B6 metabolism - Leguminivora glycinivorella (soybean pod borer)
KEGG pathway lgly00750
Organism: Leguminivora glycinivorella (soybean pod borer) (Eukaryotes > Animals > Insects > Lepidoptera)
Projected from a reference pathway through KEGG orthologs, so not all of it need apply to this organism.
Class: Metabolism > Metabolism of cofactors and vitamins

Reactions
  2-Oxo-3-hydroxy-4-phosphobutanoate <=> O-Phospho-4-hydroxy-L-threonine. O-Phospho-4-hydroxy-L-threonine + 2-Oxoglutarate <=> 2-Oxo-3-hydroxy-4-phosphobutanoate + L-Glutamate (R05085, EC 2.6.1.52). Catalysed by phosphoserine aminotransferase: Psat1 (125224849).
  Pyridoxine phosphate => Pyridoxal phosphate. Pyridoxine phosphate + Oxygen <=> Hydrogen peroxide + Pyridoxal phosphate (R00278, EC 1.4.3.5). Catalysed by pyridoxamine 5'-phosphate oxidase: Pnpo (125230209), 125230617.
  Pyridoxal => Pyridoxal phosphate. ATP + Pyridoxal <=> ADP + Pyridoxal phosphate (R00174, EC 2.7.1.35). Catalysed by pyridoxine kinase: Pdxk (125230470).
  Pyridoxal phosphate => Pyridoxal. Pyridoxal phosphate + H2O <=> Pyridoxal + Orthophosphate (R00173, EC 3.1.3.74). Catalysed by pyridoxal phosphate phosphatase PHOSPHO2: 125239907.
  Pyridoxine <=> Pyridoxal. Pyridoxine + Oxygen <=> Pyridoxal + Hydrogen peroxide (R01711, EC 1.4.3.5). Catalysed by pyridoxamine 5'-phosphate oxidase: Pnpo, 125230617.
  Pyridoxine => Pyridoxine phosphate. ATP + Pyridoxine <=> ADP + Pyridoxine phosphate (R01909, EC 2.7.1.35). Catalysed by pyridoxine kinase: Pdxk.
  Pyridoxine phosphate => Pyridoxine. Pyridoxine + Orthophosphate <=> Pyridoxine phosphate + H2O (R01911, EC 3.1.3.74). Catalysed by pyridoxal phosphate phosphatase PHOSPHO2: 125239907.
  Pyridoxamine phosphate => Pyridoxal phosphate. Pyridoxamine phosphate + H2O + Oxygen <=> Pyridoxal phosphate + Ammonia + Hydrogen peroxide (R00277, EC 1.4.3.5). Catalysed by pyridoxamine 5'-phosphate oxidase: Pnpo, 125230617.
  Pyridoxamine <=> Pyridoxal. Pyridoxamine + H2O + Oxygen <=> Pyridoxal + Ammonia + Hydrogen peroxide (R01710, EC 1.4.3.5). Catalysed by pyridoxamine 5'-phosphate oxidase: Pnpo, 125230617.
  Pyridoxamine => Pyridoxamine phosphate. ATP + Pyridoxamine <=> ADP + Pyridoxamine phosphate (R02493, EC 2.7.1.35). Catalysed by pyridoxine kinase: Pdxk.
  Pyridoxamine phosphate => Pyridoxamine. Pyridoxamine + Orthophosphate <=> Pyridoxamine phosphate + H2O (R02494, EC 3.1.3.74). Catalysed by pyridoxal phosphate phosphatase PHOSPHO2: 125239907.
